A KEGG organism pathway
Organism: Corynebacterium sanguinis (Prokaryotes > Bacteria > Actinomycetota > Corynebacterium)
The steps and any description are KEGG's general ones. This genome's genes are matched to them by orthology.

[Genes]
  mfd (E3227_00290): transcription-repair coupling factor [K03723; EC 5.6.2.4]
  E3227_06155: excinuclease ABC subunit UvrA [K03701]
  uvrA (E3227_09770): excinuclease ABC subunit UvrA [K03701]
  uvrB (E3227_09800): excinuclease ABC subunit UvrB [K03702]
  uvrC (E3227_09045): excinuclease ABC subunit UvrC [K03703]
  pcrA (E3227_00680): DNA helicase PcrA [K03657; EC 5.6.2.4]
  E3227_01375: ATP-dependent DNA helicase [K03657; EC 5.6.2.4]
  E3227_01385: ATP-dependent helicase [K03657; EC 5.6.2.4]
  polA (E3227_09825): DNA polymerase I [K02335; EC 2.7.7.7]
  ligA (E3227_10310): NAD-dependent DNA ligase LigA [K01972; EC 6.5.1.2]
  E3227_00975: DEAD/DEAH box helicase [K10843; EC 5.6.2.4]

This pathway is Nucleotide excision repair - Corynebacterium sanguinis.
KEGG pathway csan03420
Class: Genetic Information Processing > Replication and repair
